Pathway: Starch and sucrose metabolism - Paraburkholderia acidiphila
KEGG pathway pacp00500
Organism: Paraburkholderia acidiphila (Prokaryotes > Bacteria > Betaproteobacteria > Paraburkholderia)
Projected from a reference pathway through KEGG orthologs, so not all of it need apply to this organism.
Class: Metabolism > Carbohydrate metabolism

Trehalose biosynthesis, D-glucose-1P => trehalose (module M00565, complete in this genome)
Step 1: D-Glucose 1-phosphate => ADP-glucose. ATP + D-Glucose 1-phosphate <=> Diphosphate + ADP-glucose (R00948, EC 2.7.7.27). Catalysed by glucose-1-phosphate adenylyltransferase: glgC (FAZ97_08630).
Step 2: ADP-glucose => Amylose. ADP-glucose + Amylose <=> ADP + Amylose (R02421, EC 2.4.1.21). Catalysed by starch synthase: glgA (FAZ97_08635).
Step 3: Amylose <=> Starch (R02110, EC 2.4.1.18). Catalysed by 1,4-alpha-glucan branching enzyme: glgB (FAZ97_22155).
Step 4: Starch => Maltodextrin. Starch + n H2O <=> (n+1) Maltodextrin (R11261, EC 3.2.1.68). Catalysed by isoamylase: glgX (FAZ97_22160), glgX (FAZ97_34840).
Step 5: Maltodextrin <=> 1-alpha-D-[(1->4)-alpha-D-Glucosyl](n-1)-alpha-D-glucopyranoside (R01824, EC 5.4.99.15). Catalysed by (1->4)-alpha-D-glucan 1-alpha-D-glucosylmutase: treY (FAZ97_22175).
Step 6: 1-alpha-D-[(1->4)-alpha-D-Glucosyl](n-1)-alpha-D-glucopyranoside => alpha,alpha-Trehalose. 1-alpha-D-[(1->4)-alpha-D-Glucosyl](n-1)-alpha-D-glucopyranoside + H2O <=> alpha,alpha-Trehalose + Maltodextrin (R11256, EC 3.2.1.141). Catalysed by maltooligosyltrehalose trehalohydrolase: treZ (FAZ97_22165).

Glycogen degradation, glycogen => glucose-6P (module M00855, partly present)
Step 1: Starch => D-Glucose 1-phosphate. Starch + Orthophosphate <=> Amylose + D-Glucose 1-phosphate (R02111, EC 2.4.1.1). Catalysed by glycogen phosphorylase: glgP (FAZ97_24170); 4-alpha-glucanotransferase: malQ (FAZ97_22170).
Step 2: D-Glucose 1-phosphate <=> D-Glucose 6-phosphate (R08639, EC 5.4.2.2). Catalysed by phosphomannomutase / phosphoglucomutase: FAZ97_03390.

Further reactions
* D-Glucose 1-phosphate => UDP-glucose. UTP + D-Glucose 1-phosphate <=> Diphosphate + UDP-glucose (R00289, EC 2.7.7.9). Catalysed by UTP--glucose-1-phosphate uridylyltransferase: galU (FAZ97_05040), galU (FAZ97_14755), galU (FAZ97_20725).
* D-Glucose => D-Glucose 6-phosphate. ATP + D-Glucose <=> ADP + D-Glucose 6-phosphate (R00299, EC 2.7.1.2). Catalysed by glucokinase: FAZ97_10740.
* alpha,alpha-Trehalose => D-Glucose. alpha,alpha-Trehalose + H2O <=> 2 D-Glucose (R00010, EC 3.2.1.28). Catalysed by alpha,alpha-trehalase: treF (FAZ97_16530).
* D-Glucose 6-phosphate <=> D-Fructose 6-phosphate (R00771, EC 5.3.1.9). Catalysed by glucose-6-phosphate isomerase: FAZ97_07200.
* UDP-glucose + D-Glucose 6-phosphate => alpha,alpha'-Trehalose 6-phosphate. UDP-glucose + alpha-D-Glucose 6-phosphate <=> UDP + alpha,alpha'-Trehalose 6-phosphate (R02737, EC 2.4.1.15). Catalysed by trehalose 6-phosphate synthase: otsA (FAZ97_03955), otsA (FAZ97_07060), otsA (FAZ97_09620).
* alpha,alpha'-Trehalose 6-phosphate => alpha,alpha-Trehalose. alpha,alpha'-Trehalose 6-phosphate + H2O <=> alpha,alpha-Trehalose + Orthophosphate (R02778, EC 3.1.3.12). Catalysed by trehalose 6-phosphate phosphatase: otsB (FAZ97_09625).
* alpha-Maltose 1-phosphate => Amylose. alpha-Maltose 1-phosphate + Amylose(n) <=> Orthophosphate + Amylose(n+2) (R09994, EC 2.4.99.16). Catalysed by starch synthase (maltosyl-transferring): FAZ97_22145.
* Cellobiose => D-Glucose. Cellobiose + H2O <=> 2 D-Glucose (R00306, EC 3.2.1.21). Catalysed by beta-glucosidase: FAZ97_27690, FAZ97_31055; beta-glucosidase: FAZ97_06845, FAZ97_29090.
* Cellodextrin => Cellobiose + D-Glucose. Cellodextrin + (n-2) H2O <=> (n-2) D-Glucose + Cellobiose (R02887, EC 3.2.1.21). Catalysed by beta-glucosidase: FAZ97_27690, FAZ97_31055; beta-glucosidase: FAZ97_06845, FAZ97_29090.
* Starch <=> Dextrin + Maltose (R02112, EC 3.2.1.1). Catalysed by maltose alpha-D-glucosyltransferase / alpha-amylase: treS (FAZ97_22150).
* Maltose => D-Glucose. Maltose + H2O <=> 2 D-Glucose (R00028, EC 3.2.1.20). Catalysed by alpha-glucosidase: FAZ97_20910.
* Maltose <=> alpha,alpha-Trehalose (R01557, EC 5.4.99.16). Catalysed by maltose alpha-D-glucosyltransferase / alpha-amylase: treS.
* Maltose => D-Glucose + Amylose. Amylose + n D-Glucose <=> n Maltose (R05196, EC 2.4.1.25). Catalysed by 4-alpha-glucanotransferase: malQ.
* Maltodextrin => Maltose. Maltodextrin + H2O <=> Maltose (R11262, EC 3.2.1.1). Catalysed by maltose alpha-D-glucosyltransferase / alpha-amylase: treS.
* Sucrose => D-Glucose + D-Fructose. Sucrose + H2O <=> D-Fructose + D-Glucose (R00801, EC 3.2.1.20). Catalysed by alpha-glucosidase: FAZ97_20910.
* D-Fructose => D-Fructose 6-phosphate. ATP + D-Fructose <=> ADP + D-Fructose 6-phosphate (R00760, EC 2.7.1.4). Catalysed by fructokinase: FAZ97_00825.
* UDP-glucose => Cellulose. UDP-glucose + Cellulose <=> UDP + Cellulose (R02889, EC 2.4.1.12). Catalysed by cellulose synthase (UDP-forming): bcsA (FAZ97_28665), bcsA (FAZ97_33625).
* beta-D-Glucoside => D-Glucose. beta-D-Glucoside + H2O <=> D-Glucose + ROH (R03527, EC 3.2.1.21). Catalysed by beta-glucosidase: FAZ97_27690, FAZ97_31055; beta-glucosidase: FAZ97_06845, FAZ97_29090.

Modules complete in this genome
* Trehalose biosynthesis, D-glucose-1P => trehalose (M00565)
* Glycogen biosynthesis, glucose-1P => glycogen/starch (M00854)
